Malonyl-CoA biosynthesis in Thauera linaloolentis 47Lol = DSM 12138

Class: Lipid metabolism. Proteins placed by automatic annotation (unreviewed entries).

Sub-pathway: malonyl-CoA from acetyl-CoA
Step 1 of 1: biotin carboxylase (EC 6.3.4.14). Genes: C666_14760 (N6Y2I4)
  N(6)-biotinyl-L-lysyl-[protein] + hydrogencarbonate + ATP = N(6)-carboxybiotinyl-L-lysyl-[protein] + ADP + phosphate + H(+) [RHEA:13501]
Step 1 of 1: acetyl-CoA carboxytransferase (EC 2.1.3.15). Genes: accA (C666_10660, N6YZJ4), accD (C666_02825, N6Z6I1)
  N(6)-carboxybiotinyl-L-lysyl-[protein] + acetyl-CoA = N(6)-biotinyl-L-lysyl-[protein] + malonyl-CoA [RHEA:54728]

Not placed at a step:
Member: propionyl-CoA carboxylase (EC 6.4.1.3). Genes: C666_00705 (N6Y8P4)
  propanoyl-CoA + hydrogencarbonate + ATP = (S)-methylmalonyl-CoA + ADP + phosphate + H(+) [RHEA:23720]
